A KEGG organism pathway
Organism: Nonlabens marinus (Prokaryotes > Bacteria > Bacteroidota > Nonlabens)
The steps and any description are KEGG's general ones. This genome's genes are matched to them by orthology.
Only part of this genome's gene assignments is listed here.

Reactions:
- Glucosylceramide => N-Acylsphingosine. Glucosylceramide + H2O <=> D-Glucose + N-Acylsphingosine (R01498, EC 3.2.1.45). Catalysed by glucosylceramidase: NMS_0142.
- D-Glucosylsphingosine => Sphingosine. D-Glucosylsphingosine + H2O <=> D-Glucose + Sphingosine (R13178, EC 3.2.1.45). Catalysed by glucosylceramidase: NMS_0142.

The pathway described above: Sphingolipid metabolism - Nonlabens marinus
KEGG pathway nmf00600
Class: Metabolism > Lipid metabolism
